# Cell wall organisation > hemicellulose > xylan > biosynthesis

Organism: Selaginella moellendorffii
Source: MapMan bin assignment (PLAZA 5.0)

Cell wall organisation > hemicellulose > xylan > biosynthesis > galacturonosyltransferase (1):
SMO266G0003

Cell wall organisation > hemicellulose > xylan > biosynthesis > glucuronosyltransferase activities (5):
- SMO100G0001
- SMO141G0263
- SMO365G0065
- SMO367G0405
- SMO367G0841

Cell wall organisation > hemicellulose > xylan > biosynthesis > xylosyltransferase activities (3):
- SMO146G0109
- SMO172G0036
- SMO361G0236

Identifier: 21.2.2.1
Parent bin: Cell wall organisation > hemicellulose > xylan
Child terms with annotated genes: Cell wall organisation > hemicellulose > xylan > biosynthesis > galacturonosyltransferase (1); Cell wall organisation > hemicellulose > xylan > biosynthesis > glucuronosyltransferase activities (5); Cell wall organisation > hemicellulose > xylan > biosynthesis > xylosyltransferase activities (3)
